Peptidoglycan biosynthesis in Pectobacterium wasabiae (strain WPP163)
Subsystem of Path2Models BMID000000141064, a genome-scale metabolic model of Pectobacterium wasabiae (strain WPP163). It holds 14 reactions and 10 genes.
The model assigns no subsystems; reactions are grouped by the KEGG pathway of their KEGG reaction, so a group may be only a fragment of its pathway. Arrows are two-way because the pipeline did not curate directions.

reaction | equation | compartment | EC | gene rule | PMID
MNXR5251_i: UDP-N-acetylmuramoyl-L-alanyl-D-glutamyl-meso-2,6-diaminoheptanedioate:D-alanyl-D-alanine ligase(ADP-forming) | H(+) + UDP-N-acetylmuramoyl-L-alanyl-D-glutamyl-6-carboxy-L-lysyl-D-alanyl-D-alanine + ADP + phosphate <-> UDP-N-acetylmuramoyl-L-alanyl-D-gamma-glutamyl-meso-2,6-diaminoheptanedioate(4-) + ATP + D-alanyl-D-alanine | intracellular | 6.3.2.10, 6.3.2.15 | Pecwa_3784 | -
MNXR614_i: D-alanine:D-alanine ligase (ADP-forming) | H(+) + D-alanyl-D-alanine + ADP + phosphate <-> 2 D-alanine zwitterion + ATP | intracellular | 6.3.2.4 | Pecwa_3778 | -
MNXR56012_i: UDP-N-acetylmuramoyl-L-alanyl-D-glutamyl-L-lysine:alanyl-D-alanine ligase (ADP-forming) | H(+) + ADP + UDP-N-acetyl-alpha-D-muramoyl-L-alanyl-gamma-D-glutamyl-L-lysyl-D-alanyl-D-alanine + phosphate <-> ATP + D-alanyl-D-alanine + UDP-N-acetylmuramoyl-L-alanyl-D-gamma-glutamyl-L-lysine(3-) | intracellular | 6.3.2.10 | Pecwa_3784 | -
MNXR5186_i: UDP-N-acetylmuramoyl-L-alanyl-D-glutamate:(L)-meso-2,6-diaminoheptanedioate gamma-ligase (ADP-forming) | H(+) + UDP-N-acetylmuramoyl-L-alanyl-D-gamma-glutamyl-meso-2,6-diaminoheptanedioate(4-) + ADP + phosphate <-> ATP + meso-2,6-diaminopimelic acid dizwitterion + UDP-N-acetylmuramoyl-L-alanyl-D-glutamate(4-) | intracellular | 6.3.2.13 | Pecwa_3785 | -
MNXR5205_i: UDP-N-acetylmuramoyl-L-alanine:D-glutamate ligase(ADP-forming) | H(+) + ADP + phosphate + UDP-N-acetylmuramoyl-L-alanyl-D-glutamate(4-) <-> UDP-N-acetylmuramoyl-L-alaninate(3-) + ATP + D-glutamate | intracellular | 6.3.2.9 | Pecwa_3782 | -
MNXR55986_i: UDP-N-acetylmuramate:L-alanine ligase (ADP-forming) | H(+) + UDP-N-acetylmuramoyl-L-alaninate(3-) + ADP + phosphate <-> ATP + L-alanine zwitterion + UDP-N-acetyl-alpha-D-muramate | intracellular | 6.3.2.8 | Pecwa_3779 | -
MNXR56251_i: UDP-N-acetylmuramate:NADP+ oxidoreductase | H(+) + NADH(2-) + UDP-N-acetyl-3-O-(1-carboxylatovinyl)-alpha-D-glucosamine <-> UDP-N-acetyl-alpha-D-muramate + NAD(+) | intracellular | 1.1.1.158 | Pecwa_0200 | -
MNXR55988_i: UDP-N-acetylmuramate:NADP+ oxidoreductase | H(+) + UDP-N-acetyl-3-O-(1-carboxylatovinyl)-alpha-D-glucosamine + NADPH <-> NADP(+) + UDP-N-acetyl-alpha-D-muramate | intracellular | 1.1.1.158 | Pecwa_0200 | -
MNXR56541_i: undecaprenyl-diphosphate phosphohydrolase | H2O + Undecaprenyl diphosphate <-> H(+) + ditrans,octacis-undecaprenyl phosphate + phosphate | intracellular | 3.6.1.27 | Pecwa_3568 | -
MNXR59903_i: UDPMurAc(oyl-L-Ala-D-gamma-Glu-L-Lys-D-Ala-D-Ala):undecaprenyl-phosphate phospho-N-acetylmuramoyl-pentapeptide-transferase | undecaprenyldiphosphonato-N-acetylmuramoyl-L-alanyl-D-gamma-glutamyl-L-lysyl-D-alanyl-D-alanine + UMP(2-) <-> UDP-N-acetyl-alpha-D-muramoyl-L-alanyl-gamma-D-glutamyl-L-lysyl-D-alanyl-D-alanine + ditrans,octacis-undecaprenyl phosphate | intracellular | 2.7.8.13 | Pecwa_3783 | -
MNXR36199_i: UDP-N-acetylmuramoyl-L-alanyl-gamma-D-glutamyl-meso-2,6-diaminopimeloyl-D-alanyl-D-alanine:undecaprenyl-phosphate phospho-N-acetylmuramoyl-pentapeptide-transferase | UDP-N-acetylmuramoyl-L-alanyl-D-glutamyl-6-carboxy-L-lysyl-D-alanyl-D-alanine + ditrans,octacis-undecaprenyl phosphate <-> N-acetylmuramoyl-L-alanyl-D-glutamyl-meso-2,6-diaminopimelyl-D-alanyl-D-alanine-diphosphoundecaprenol + UMP(2-) | intracellular | 2.7.8.13 | Pecwa_3783 | -
MNXR55985_i: UDP-N-acetyl-D-glucosamine:undecaprenyl-diphospho-N-acetylmuramoyl-L-alanyl-gamma-D-glutamyl-meso-2,6-diaminopimeloyl-D-alanyl-D-alanine 4-beta-N-acetylglucosaminlytransferase | H(+) + N-acetylmuramoyl-L-alanyl-D-glutamyl-meso-2,6-diaminopimelyl-D-alanyl-D-alanine-diphosphoundecaprenyl-N-acetylglucosamine + UDP <-> N-acetylmuramoyl-L-alanyl-D-glutamyl-meso-2,6-diaminopimelyl-D-alanyl-D-alanine-diphosphoundecaprenol + UDP-N-acetyl-alpha-D-glucosamine(2-) | intracellular | 2.4.1.227 | Pecwa_3780 | -
MNXR55980_i: Phosphoenolpyruvate:UDP-N-acetyl-D-glucosamine 1-carboxyvinyl-transferase | UDP-N-acetyl-alpha-D-glucosamine(2-) + phosphoenolpyruvate <-> UDP-N-acetyl-3-O-(1-carboxylatovinyl)-alpha-D-glucosamine + phosphate | intracellular | 2.5.1.7 | Pecwa_0294 | -
MNXR55984_i: UDP-N-acetyl-D-glucosamine:N-acetyl-alpha-D-muramyl(oyl-L-Ala-gamma-D-Glu-L-Lys-D-Ala-D-Ala)-diphosphoundecaprenol 4-beta-N-acetylglucosaminlytransferase | H(+) + undecaprenyldiphosphonato-N-acetyl-(N-acetylglucosaminyl)muramoyl-L-alanyl-gamma-D-glutamyl-L-lysyl-D-alanyl-D-alanine + UDP <-> undecaprenyldiphosphonato-N-acetylmuramoyl-L-alanyl-D-gamma-glutamyl-L-lysyl-D-alanyl-D-alanine + UDP-N-acetyl-alpha-D-glucosamine(2-) | intracellular | 2.4.1.227 | Pecwa_3780 | -